Phototransduction - fly - Equus asinus (ass)
KEGG pathway eai04745
Organism: Equus asinus (ass) (Eukaryotes > Animals > Mammals > Perissodactyla)
The steps and any description are KEGG's general ones. This genome's genes are matched to them by orthology.
Class: Organismal Systems > Sensory system

Phototransduction is the process that converts the signal of light (photons) into a change of membrane potential in photoreceptor cells. Drosophila visual signaling is initiated with the activation of rhodopsin by light. Rhodopsin is composed of a protein, opsin, covalently linked to a chromophore, 3-hydroxy-11-cis-retinal. Upon absorption of a light photon the chromophore is isomerized from the 11-cis to the all-trans configuration which induces a structural change that activates the opsin. This photoconversion activates heterotrimeric Gq protein via GTP-GDP exchange, releasing the G(alpha)q subunit. G(alpha)q activates PLC, generating InsP3 and DAG from PIP2. DAG may further release polyunsaturated fatty acids (PUFAs) via action of DAG lipase. This reaction leads to the opening of cation-selective channels (trp and trpl genes) and causes the depolarization of the photoreceptor cells. The transduction proteins rhodopsin, G(alpha)q, PLC, PKC, TRP, and TRPL are coordinated by a polymer of INAD scaffold proteins.

Interactions and regulation (reference wiring, genes placed by orthology)
  CALM1 group (CALM1, CALM2, CALML5, CALML3, CALM3, CALML6, CALML4) binds MYO3B/MYO3A.
  MYO3B/MYO3A binds ACTB/ACTG1/106842058 [ACTB_G1].
  GNAQ/GNG13 activates PLCB4 group (PLCB4, PLCB1, PLCB3, PLCB2).
  PLCB4 group activates Diacylglycerol and D-myo-Inositol 1,4,5-trisphosphate.
  Diacylglycerol activates PRKCA.
  PRKCA activates TRPC4 by phosphorylation.
  D-myo-Inositol 1,4,5-trisphosphate activates ITPR1.
  Arachidonate activates TRPC4.
  Calcium cation activates PRKCA.
  Calcium cation binds CALM1 group.
  Calcium cation acts indirectly on TRPC4.

Genes
  GRK2 (106833505): beta-adrenergic receptor kinase 1 isoform X1 [K00910; EC 2.7.11.15]
  GRK3 (106841709): beta-adrenergic receptor kinase 2 isoform X1 [K00910; EC 2.7.11.15]
  CALM1 (106825365): calmodulin-1 [K02183]
  CALM2 (106826025): calmodulin-2 [K02183]
  CALML5 (106833785): calmodulin-like protein 5 [K02183]
  CALML3 (106833786): calmodulin-like protein 3 [K02183]
  CALM3 (106845168): calmodulin-3 [K02183]
  CALML6 (106845190): LOW QUALITY PROTEIN: calmodulin-like protein 6 [K02183]
  CALML4 (106847177): calmodulin-like protein 4 isoform X2 [K02183]
  PRKCA (106835567): protein kinase C alpha type isoform X1 [K02677; EC 2.7.11.13]
  CAMK2B (106822866): calcium/calmodulin-dependent protein kinase type II subunit beta isoform X1 [K04515; EC 2.7.11.17]
  CAMK2A (106838495): calcium/calmodulin-dependent protein kinase type II subunit alpha isoform X1 [K04515; EC 2.7.11.17]
  CAMK2D (106843233): calcium/calmodulin-dependent protein kinase type II subunit delta isoform X1 [K04515; EC 2.7.11.17]
  CAMK2G (106843543): calcium/calmodulin-dependent protein kinase type II subunit gamma isoform X1 [K04515; EC 2.7.11.17]
  GNG13 (106836191): guanine nucleotide-binding protein G(I)/G(S)/G(O) subunit gamma-13 isoform X2 [K04547]
  GNAQ (106825688): guanine nucleotide-binding protein G(q) subunit alpha [K04634]
  ITPR1 (106848450): inositol 1,4,5-trisphosphate receptor type 1 isoform X1 [K04958]
  TRPC4 (106844934): short transient receptor potential channel 4 [K04967]
  ACTB (106827323): actin, cytoplasmic 1 [K05692]
  106842058: actin, cytoplasmic 2-like [K05692]
  ACTG1 (106845778): actin, cytoplasmic 2 [K05692]
  PLCB4 (106823182): 1-phosphatidylinositol 4,5-bisphosphate phosphodiesterase beta-4 [K05858; EC 3.1.4.11]
  PLCB1 (106823191): 1-phosphatidylinositol 4,5-bisphosphate phosphodiesterase beta-1 isoform X1 [K05858; EC 3.1.4.11]
  PLCB3 (106833627): LOW QUALITY PROTEIN: 1-phosphatidylinositol 4,5-bisphosphate phosphodiesterase beta-3 [K05858; EC 3.1.4.11]
  PLCB2 (106835172): 1-phosphatidylinositol 4,5-bisphosphate phosphodiesterase beta-2 isoform X1 [K05858; EC 3.1.4.11]
  MYO3B (106842666): myosin-IIIb isoform X1 [K08834; EC 2.7.11.1]
  MYO3A (106848392): myosin-IIIa [K08834; EC 2.7.11.1]
  DAGLB (106840517): diacylglycerol lipase-beta [K13806; EC 3.1.1.116]
  DAGLA (106847577): diacylglycerol lipase-alpha [K13806; EC 3.1.1.116]
  PPEF1 (106827095): serine/threonine-protein phosphatase with EF-hands 1 [K13807; EC 3.1.3.16]
  PPEF2 (106846883): serine/threonine-protein phosphatase with EF-hands 2 [K13807; EC 3.1.3.16]
